A KEGG organism pathway
Organism: Leptosomus discolor (cuckoo roller) (Eukaryotes > Animals > Birds > other Telluraves)
Derived from the reference map by orthology, which does not show that the pathway is active here.

Reaction sequence 1
1. L-Glutamate => gamma-L-Glutamyl-L-cysteine. ATP + L-Glutamate + L-Cysteine <=> ADP + Orthophosphate + gamma-L-Glutamyl-L-cysteine (R00894, EC 6.3.2.2). Catalysed by glutamate---cysteine ligase catalytic subunit: GCLC (104349811); glutamate---cysteine ligase regulatory subunit: GCLM (104351267).
2. gamma-L-Glutamyl-L-cysteine => Glutathione. ATP + gamma-L-Glutamyl-L-cysteine + Glycine <=> ADP + Orthophosphate + Glutathione (R00497, EC 6.3.2.3). Catalysed by glutathione synthase: GSS (104353779).

Further reactions
  gamma-L-Glutamyl-L-cysteine => L-Cysteine + 5-Oxoproline. gamma-L-Glutamyl-L-cysteine <=> 5-Oxoproline + L-Cysteine (R02743, EC 4.3.2.9). Catalysed by gamma-glutamylcyclotransferase: GGCT (104341910).
  NADPH + Glutathione disulfide => NADP+ + Glutathione. 2 Glutathione + NADP+ <=> Glutathione disulfide + NADPH + H+ (R00115, EC 1.8.1.7). Catalysed by glutathione reductase (NADPH): GSR (104339754).
  Glutathione => Glutathione disulfide. Hydrogen peroxide + 2 Glutathione <=> Glutathione disulfide + 2 H2O (R00274, EC 1.11.1.9). Catalysed by glutathione peroxidase: GPX1 (104352484), GPX8 (104343110), GPX7 (104349074), GPX3 (104345408).
  Glutathione => Cys-Gly + L-Glutamate. Glutathione + H2O <=> Cys-Gly + L-Glutamate (R00494, EC 3.4.19.13). Catalysed by gamma-glutamyltranspeptidase / glutathione hydrolase: GGT7 (104339770); gamma-glutamyltranspeptidase / glutathione hydrolase / leukotriene-C4 hydrolase: GGT1 (104352603), GGT5 (104352604).
  Cys-Gly => Glycine + L-Cysteine. Cys-Gly + H2O <=> L-Cysteine + Glycine (R00899, EC 3.4.11.1). Catalysed by cytosol aminopeptidase: LAP3 (104339959).
  Glutathione + L-Amino acid => (5-L-Glutamyl)-L-amino acid + Cys-Gly. Glutathione + L-Amino acid <=> Cys-Gly + (5-L-Glutamyl)-L-amino acid (R01262, EC 2.3.2.2). Catalysed by gamma-glutamyltranspeptidase / glutathione hydrolase: GGT7; gamma-glutamyltranspeptidase / glutathione hydrolase / leukotriene-C4 hydrolase: GGT1, GGT5.
  (5-L-Glutamyl)-L-amino acid <=> 5-Oxoproline + L-Amino acid (R03749, EC 4.3.2.9). Catalysed by gamma-glutamylcyclotransferase: GGCT.
  Glutathione => Glutathione disulfide. Insulin + 2 Glutathione <=> Reduced insulin + Glutathione disulfide (R02824, EC 1.8.4.2). Catalysed by protein-disulfide reductase (glutathione): TXNDC12 (104352073).
  RX + Glutathione => R-S-Glutathione. RX + Glutathione <=> Halide + R-S-Glutathione (R03522, EC 2.5.1.18). Catalysed by glutathione S-transferase: MGST1 (104350836), 104350960, GSTO1 (104351385), 104339925, 104339735, 104341577, 104340974, 104341134, MGST3 (104339995), MGST2 (104350501); prostaglandin-H2 D-isomerase / glutathione transferase: HPGDS (104344725); glutathione S-transferase kappa 1: GSTK1 (104343088); glutathione transferase: LANCL1 (104350505).
  R-S-Glutathione => R-S-Cysteinylglycine + L-Glutamate. R-S-Glutathione + H2O <=> R-S-Cysteinylglycine + L-Glutamate (R03916, EC 2.3.2.2). Catalysed by gamma-glutamyltranspeptidase / glutathione hydrolase: GGT7; gamma-glutamyltranspeptidase / glutathione hydrolase / leukotriene-C4 hydrolase: GGT1, GGT5.
  R-S-Cysteinylglycine => S-Substituted L-cysteine + Glycine. R-S-Cysteinylglycine + H2O <=> S-Substituted L-cysteine + Glycine (R04951, EC 3.4.11.1). Catalysed by cytosol aminopeptidase: LAP3.
  Glutathione => Glutathione disulfide. Protein dithiol + Glutathione disulfide <=> Protein disulfide + 2 Glutathione (R03915, EC 1.8.4.2). Catalysed by protein-disulfide reductase (glutathione): TXNDC12.
  Glutathione <=> Cys-Gly + 5-Oxoproline (R11861, EC 4.3.2.7). Catalysed by glutathione-specific gamma-glutamylcyclotransferase: CHAC1 (104348243), CHAC2 (104348483).
  Glutathione => Glutathione disulfide. 2 Glutathione + ROOH <=> Glutathione disulfide + H2O + ROH (R12578, EC 1.11.1.27). Catalysed by peroxiredoxin 6: PRDX6 (104342173).
  Spermidine => Spermine. S-Adenosylmethioninamine + Spermidine <=> 5'-Methylthioadenosine + Spermine (R02869, EC 2.5.1.22). Catalysed by spermine synthase: SMS (104343660).
  Tryparedoxin => Tryparedoxin disulfide. 2'-Deoxyribonucleoside diphosphate + Tryparedoxin disulfide + H2O <=> Ribonucleoside diphosphate + Tryparedoxin (R08363, EC 1.17.4.1). Catalysed by ribonucleoside-diphosphate reductase subunit M1: RRM1 (104347597); ribonucleoside-diphosphate reductase subunit M2: RRM2 (104340873), RRM2B (104343208).
  Trypanothione => Trypanothione disulfide. 2'-Deoxyribonucleoside diphosphate + Trypanothione disulfide + H2O <=> Ribonucleoside diphosphate + Trypanothione (R08364, EC 1.17.4.1). Catalysed by ribonucleoside-diphosphate reductase subunit M1: RRM1; ribonucleoside-diphosphate reductase subunit M2: RRM2, RRM2B.
  NADP+ => NADPH. Isocitrate + NADP+ <=> 2-Oxoglutarate + CO2 + NADPH + H+ (R00267, EC 1.1.1.42). Catalysed by isocitrate dehydrogenase: IDH1 (104345801).
  NADP+ => NADPH. 6-Phospho-D-gluconate + NADP+ <=> D-Ribulose 5-phosphate + CO2 + NADPH + H+ (R01528, EC 1.1.1.44). Catalysed by 6-phosphogluconate dehydrogenase: PGD (104347971).
  L-Ornithine => Putrescine. L-Ornithine <=> Putrescine + CO2 (R00670, EC 4.1.1.17). Catalysed by ornithine decarboxylase: ODC1 (104347339).
  Putrescine => Spermidine. S-Adenosylmethioninamine + Putrescine <=> 5'-Methylthioadenosine + Spermidine (R01920, EC 2.5.1.16). Catalysed by spermidine synthase: SRM (104341313).
  Cadaverine => Aminopropylcadaverine. S-Adenosylmethioninamine + Cadaverine <=> 5'-Methylthioadenosine + Aminopropylcadaverine (R08359, EC 2.5.1.16). Catalysed by spermidine synthase: SRM.

This pathway is Glutathione metabolism - Leptosomus discolor (cuckoo roller).
KEGG pathway ldi00480
Class: Metabolism > Metabolism of other amino acids

Modules complete in this genome
  Glutathione biosynthesis, glutamate => glutathione (M00118)
